ecModel_batch (Yeast-Species-GEMs, ec_Kluyveromyces_marxianus_GEM): Reactions with no subsystem (part 4 of 17)
Organism: Kluyveromyces marxianus
3332 reactions and 596 genes.

- AMP + H2O -> adenosine + phosphate in the cytoplasm. 5'-nucleotidase (AMP), no gene assigned.
- 5-formyltetrahydrofolic acid + ATP -> 5,10-methenyl-THF + ADP + phosphate in the mitochondrion. 5-formethyltetrahydrofolate cyclo-ligase, encoded by FAU1.
- O-acetylcarnitine [peroxisome] -> O-acetylcarnitine [cytoplasm]. acetylcarnitine transport, no gene assigned.
- (R)-carnitine [mitochondrion] + O-acetylcarnitine [cytoplasm] -> (R)-carnitine [cytoplasm] + O-acetylcarnitine [mitochondrion]. carnithine-acetylcarnithine carrier, encoded by CRC1.
- (R)-carnitine [cytoplasm] -> (R)-carnitine [peroxisome]. carnitine transport, no gene assigned.
- (R)-carnitine [cytoplasm] + O-acetylcarnitine [peroxisome] -> (R)-carnitine [peroxisome] + O-acetylcarnitine [cytoplasm]. carnitine-acetylcarnitine carrier, no gene assigned.
- O-acetylcarnitine [cytoplasm] -> O-acetylcarnitine [mitochondrion]. O-acetylcarnintine transport into mitochondria, encoded by CRC1.
- (R)-carnitine [cytoplasm] -> (R)-carnitine [extracellular]. L-carnitine transport (reversible), encoded by AGP2.
- (R)-carnitine [extracellular] -> (R)-carnitine [cytoplasm]. L-carnitine transport, encoded by AGP2.
- ADP [cytoplasm] -> ADP [nucleus]. ADP transport, no gene assigned.
- ADP [cytoplasm] -> ADP [endoplasmic reticulum]. ADP transport, no gene assigned.
- AMP [nucleus] -> AMP [cytoplasm]. AMP transport, no gene assigned.
- ATP [cytoplasm] -> ATP [nucleus]. ATP diffusion, no gene assigned.
- ATP [cytoplasm] -> ATP [endoplasmic reticulum]. ATP transport, no gene assigned.
- CO2 + H2O -> bicarbonate + H+ in the mitochondrion. bicarbonate formation, no gene assigned.
- bicarbonate + H+ -> CO2 + H2O in the mitochondrion. bicarbonate formation (reversible), no gene assigned.
- CO2 + H2O -> bicarbonate + H+ in the nucleus. bicarbonate formation, no gene assigned.
- bicarbonate + H+ -> CO2 + H2O in the nucleus. bicarbonate formation (reversible), no gene assigned.
- bicarbonate [nucleus] -> bicarbonate [cytoplasm]. bicarbonate transport (reversible), no gene assigned.
- bicarbonate [cytoplasm] -> bicarbonate [nucleus]. bicarbonate transport, no gene assigned.
- ATP + bicarbonate + L-threonine + 1.1384e-05 prot_W0T8G0 -> diphosphate + H2O + L-Threonylcarbamoyladenylate in the cytoplasm. ATP:L-threonyl,bicarbonate adenylyltransferase (No1), encoded by SUA5.
- bicarbonate + H+ + 1.382e-10 prot_W0THB9 -> CO2 + H2O in the cytoplasm. bicarbonate formation (reversible) (No1), encoded by NCE103.
- CO2 + H2O -> bicarbonate + H+ in the extracellular. bicarbonate formation, no gene assigned.
- bicarbonate + H+ -> CO2 + H2O in the extracellular. bicarbonate formation (reversible), no gene assigned.
- chorismate -> 4-hydroxybenzoate + pyruvate in the cytoplasm. chorismate pyruvate lyase, no gene assigned.
- CMP + H2O -> cytosine + ribose-5-phosphate in the cytoplasm. CMP nucleosidase, no gene assigned.
- CO2 [cytoplasm] -> CO2 [endoplasmic reticulum]. CO2 transport, no gene assigned.
- CO2 [nucleus] -> CO2 [cytoplasm]. CO2 transport, no gene assigned.
- CO2 [cytoplasm] -> CO2 [peroxisome]. CO2 transport, no gene assigned.
- CO2 [cytoplasm] -> CO2 [mitochondrion]. CO2 transport, no gene assigned.
- CO2 [cytoplasm] -> CO2 [extracellular]. CO2 transport, no gene assigned.
- CoA [cytoplasm] -> CoA [endoplasmic reticulum]. coenzyme A transport, no gene assigned.
- CoA [cytoplasm] -> CoA [nucleus]. coenzyme A transport, no gene assigned.
- CoA [peroxisome] -> CoA [cytoplasm]. coenzyme A transport, no gene assigned.
- ATP + CMP -> ADP + CDP in the cytoplasm. cytidylate kinase (CMP), no gene assigned.
- CDP [cytoplasm] -> CDP [nucleus]. CDP transport, no gene assigned.
- CDP [nucleus] -> CDP [cytoplasm]. CDP transport (reversible), no gene assigned.
- CDP [cytoplasm] -> CDP [endoplasmic reticulum membrane]. CDP transport, cytoplasm-ER membrane, no gene assigned.
- CDP [endoplasmic reticulum membrane] -> CDP [cytoplasm]. CDP transport, cytoplasm-ER membrane (reversible), no gene assigned.
- ATP + H+ + H2O -> ammonium + ITP in the cytoplasm. ATP deamination, no gene assigned.
- ADP + H+ + H2O -> ammonium + IDP in the cytoplasm. ADP deamination, no gene assigned.
- 2'-deoxyadenosine [extracellular] -> 2'-deoxyadenosine [cytoplasm]. deoxyadenosine transport, no gene assigned.
- deoxycytidine [extracellular] -> deoxycytidine [cytoplasm]. deoxycytidine transport, no gene assigned.
- 2'-deoxyguanosine [extracellular] -> 2'-deoxyguanosine [cytoplasm]. deoxyguanosine transport, no gene assigned.
- 2'-deoxyinosine [extracellular] -> 2'-deoxyinosine [cytoplasm]. deoxyinosine transport, no gene assigned.
- 2'-deoxyuridine [extracellular] -> 2'-deoxyuridine [cytoplasm]. deoxyuridine transport, encoded by FUI1.
- 2'-deoxyuridine + ATP -> ADP + dUMP + H+ in the cytoplasm. deoxyuridine kinase (ATP:deoxyuridine), no gene assigned.
- dUMP + H2O -> 2'-deoxyuridine + phosphate in the cytoplasm. 5'-nucleotidase (dUMP), no gene assigned.
- dUMP [cytoplasm] -> dUMP [nucleus]. dUMP transport, no gene assigned.
- dUMP [nucleus] -> dUMP [cytoplasm]. dUMP transport (reversible), no gene assigned.
- 3'-dephospho-CoA + ATP -> ADP + CoA + H+ in the cytoplasm. dephospho-CoA kinase, no gene assigned.
- 7,8-dihydroneopterin 3'-triphosphate + H2O -> 7,8-dihydroneopterin 3'-phosphate + diphosphate + H+ in the cytoplasm. dihydroneopterin triphosphate pyrophosphatase, no gene assigned.
- 7,8-dihydroneopterin 3'-phosphate + H2O + 7.2527e-08 prot_W0T7S8 -> 7,8-dihydroneopterin + phosphate in the cytoplasm. dihydroneopterin monophosphate dephosphorylase (No1), encoded by GET3.
- 7,8-dihydroneopterin [cytoplasm] -> 7,8-dihydroneopterin [mitochondrion]. dhnpt transport, no gene assigned.
- 7,8-dihydroneopterin [mitochondrion] -> 7,8-dihydroneopterin [cytoplasm]. dhnpt transport (reversible), no gene assigned.
- diphosphate [cytoplasm] -> diphosphate [peroxisome]. diphosphate transport, no gene assigned.
- ATP + FMN + H+ -> diphosphate + FAD in the mitochondrion. FMN adenylyltransferase, encoded by FAD1.
- formate [mitochondrion] -> formate [cytoplasm]. formate transport, no gene assigned.
- formate [cytoplasm] -> formate [extracellular]. formate transport (reversible), encoded by AQR1.
- formate [extracellular] -> formate [cytoplasm]. formate transport, encoded by AQR1.
- ATP + D-fructose 1-phosphate -> ADP + D-fructose 1,6-bisphosphate + H+ in the cytoplasm. fructose-1-phosphate kinase, no gene assigned.
- GDP [Golgi] -> GDP [cytoplasm]. GDP transport, no gene assigned.
- GDP [cytoplasm] -> GDP [nucleus]. GDP transport, no gene assigned.
- guanosine [extracellular] -> guanosine [cytoplasm]. guanosine transport, no gene assigned.
- ATP + guanosine -> ADP + GMP + H+ in the cytoplasm. guanosine kinase, no gene assigned.
- guanosine [cytoplasm] -> guanosine [mitochondrion]. guanosine transport, no gene assigned.
- H+ [extracellular] -> H+ [cytoplasm]. H+ diffusion, no gene assigned.
- H+ [cytoplasm] -> H+ [endoplasmic reticulum]. H+ diffusion, no gene assigned.
- H+ [cytoplasm] -> H+ [Golgi]. H+ diffusion, no gene assigned.
- H+ [cytoplasm] -> H+ [lipid particle]. H+ diffusion, no gene assigned.
- H+ [cytoplasm] -> H+ [nucleus]. H+ diffusion, no gene assigned.
- H+ [cytoplasm] -> H+ [peroxisome]. H+ diffusion, no gene assigned.
- H+ [cytoplasm] -> H+ [vacuole]. H+ diffusion, no gene assigned.
- hydrogen peroxide [cytoplasm] -> hydrogen peroxide [nucleus]. hydrogen peroxide transport, no gene assigned.
- inosine [extracellular] -> inosine [cytoplasm]. inosine transport, no gene assigned.
- ATP + inosine -> ADP + H+ + IMP in the cytoplasm. insosine kinase, no gene assigned.
- 1-pyrroline-3-hydroxy-5-carboxylic acid + H+ + H2O -> L-4-hydroxyglutamic semialdehyde in the mitochondrion. L-1-pyrroline-3-hydroxy-5-carboxylate spontaneous conversion to L-4-hydroxyglutamate semialdehyde, no gene assigned.
- H+ + L-2-amino-3-oxobutanoate -> aminoacetone + CO2 in the cytoplasm. L-2-amino-3-oxobutanoate decarboxylation (spontaneous), no gene assigned.
- aminoacetone + H2O + oxygen -> ammonium + hydrogen peroxide + methylglyoxal in the cytoplasm. Aminoacetone:oxygen oxidoreductase(deaminating)(flavin-containing), no gene assigned.
- (R)-carnitine [mitochondrion] -> (R)-carnitine [cytoplasm]. L-carnitine transport, encoded by CRC1.
- L-isoleucine [mitochondrion] -> L-isoleucine [cytoplasm]. L-isoleucine transport, no gene assigned.
- H+ [vacuole] + L-isoleucine [cytoplasm] -> H+ [cytoplasm] + L-isoleucine [vacuole]. L-isoleucine transport, encoded by AVT1.
- H+ [cytoplasm] + L-isoleucine [cytoplasm] -> H+ [extracellular] + L-isoleucine [extracellular]. L-isoleucine transport (reversible), encoded by BAP2 or TAT1 or AGP1 or BAP3 or GAP1.
- H+ [extracellular] + L-isoleucine [extracellular] -> H+ [cytoplasm] + L-isoleucine [cytoplasm]. L-isoleucine transport, encoded by BAP2 or TAT1 or AGP1 or BAP3 or GAP1.
- NADPH [cytoplasm] -> NADPH [endoplasmic reticulum]. NADPH transport, no gene assigned.
- ammonium [cytoplasm] -> ammonium [mitochondrion]. NH3 transport, no gene assigned.
- NMN [extracellular] -> NMN [cytoplasm]. NMN transport, no gene assigned.
- NMN [cytoplasm] -> NMN [nucleus]. NMN transport, no gene assigned.
- NMN [nucleus] -> NMN [cytoplasm]. NMN transport (reversible), no gene assigned.
- NMN [cytoplasm] -> NMN [peroxisome]. NMN transport, no gene assigned.
- NMN [peroxisome] -> NMN [cytoplasm]. NMN transport (reversible), no gene assigned.
- oxygen [cytoplasm] -> oxygen [endoplasmic reticulum]. O2 transport, no gene assigned.
- oxygen [cytoplasm] -> oxygen [mitochondrion]. O2 transport, no gene assigned.
- oxygen [extracellular] -> oxygen [cytoplasm]. O2 transport, no gene assigned.
- oxygen [cytoplasm] -> oxygen [peroxisome]. O2 transport, no gene assigned.
- glutathione disulfide [extracellular] -> glutathione disulfide [cytoplasm]. oxidized glutathione uniport, encoded by OPT1.
- phosphate [cytoplasm] -> phosphate [vacuole]. phosphate transport, encoded by PHO91.
- 5-amino-6-(5-phosphoribitylamino)uracil + H2O -> 5-amino-6-(D-ribitylamino)uracil + phosphate in the cytoplasm. pyrimidine phosphatase, no gene assigned.
- diphosphate [cytoplasm] -> diphosphate [mitochondrion]. pyrophosphate transport, no gene assigned.
- riboflavin [extracellular] -> riboflavin [cytoplasm]. riboflavin transport, encoded by MCH5.
- D-ribose [extracellular] -> D-ribose [cytoplasm]. ribose transporter, encoded by HXT7 or HXT4.
- H2O + TMP -> phosphate + thiamine in the cytoplasm. thiamin phosphatase, encoded by DIA3.
- ATP + TMP -> ADP + TDP in the cytoplasm. thiamine-phosphate kinase, no gene assigned.
- TDP [cytoplasm] -> TDP [mitochondrion]. thiamine diphosphate transport, encoded by TPC1.
- H2O [cytoplasm] -> H2O [endoplasmic reticulum]. water diffusion, encoded by AQY1.
- H2O [cytoplasm] -> H2O [Golgi]. water diffusion, no gene assigned.
- H2O [cytoplasm] -> H2O [mitochondrion]. water diffusion, no gene assigned.
- H2O [cytoplasm] -> H2O [nucleus]. water diffusion, no gene assigned.
- H2O [cytoplasm] -> H2O [peroxisome]. water diffusion, no gene assigned.
- H2O [cytoplasm] -> H2O [vacuole]. water diffusion, no gene assigned.
- xanthosine [extracellular] -> xanthosine [cytoplasm]. xanthosine transport, no gene assigned.
- CoA [cytoplasm] -> CoA [lipid particle]. coenzyme A: cytoplasm to LP, no gene assigned.
- H+ [cytoplasm] -> H+ [mitochondrion]. proton leak, no gene assigned.
- H+ [cytoplasm] -> H+ [endoplasmic reticulum membrane]. H+ transport, cytoplasm-ER membrane, no gene assigned.
- H2O [cytoplasm] -> H2O [endoplasmic reticulum membrane]. H2O transport, cytoplasm-ER membrane, encoded by AQY1.
- CO2 [cytoplasm] -> CO2 [endoplasmic reticulum membrane]. CO2 transport, cytoplasm-ER membrane, no gene assigned.
- CoA [cytoplasm] -> CoA [endoplasmic reticulum membrane]. coenzyme A transport, cytoplasm-ER membrane, no gene assigned.
- NADPH [cytoplasm] -> NADPH [endoplasmic reticulum membrane]. NADPH transport, cytoplasm-ER membrane, no gene assigned.
- oxygen [cytoplasm] -> oxygen [endoplasmic reticulum membrane]. O2 transport, cytoplasm-ER membrane, no gene assigned.
- NADH [cytoplasm] -> NADH [endoplasmic reticulum membrane]. NADH transport, cytoplasm-ER membrane, no gene assigned.
- NAD [cytoplasm] -> NAD [endoplasmic reticulum membrane]. NAD transport, cytoplasm-ER membrane, no gene assigned.
- diphosphate [cytoplasm] -> diphosphate [endoplasmic reticulum membrane]. diphosphate transport, cytoplasm-ER membrane, no gene assigned.
- phosphate [cytoplasm] -> phosphate [endoplasmic reticulum membrane]. phosphate transport, cytoplasm-ER membrane, no gene assigned.
- CMP [cytoplasm] -> CMP [endoplasmic reticulum membrane]. CMP transport, cytoplasm-ER membrane, no gene assigned.
- ATP [cytoplasm] -> ATP [endoplasmic reticulum membrane]. ATP transport, cytoplasm-ER membrane, no gene assigned.
- AMP [cytoplasm] -> AMP [endoplasmic reticulum membrane]. AMP transport, cytoplasm-ER membrane, no gene assigned.
- NADPH [cytoplasm] -> NADPH [lipid particle]. NADPH transport, cytoplasm-lipid particle, no gene assigned.
- ATP [cytoplasm] -> ATP [lipid particle]. ATP transport, cytoplasm-lipid particle, no gene assigned.
- AMP [cytoplasm] -> AMP [lipid particle]. AMP transport, cytoplasm-lipid particle, no gene assigned.
- diphosphate [cytoplasm] -> diphosphate [lipid particle]. diphosphate transport, cytoplasm-lipid particle, no gene assigned.
- H2O [cytoplasm] -> H2O [lipid particle]. H2O transport, cytoplasm-lipid particle, no gene assigned.
- ATP [cytoplasm] -> ATP [cell envelope]. ATP transport, cytoplasm-cell envelope, no gene assigned.
- ADP [cytoplasm] -> ADP [cell envelope]. ADP transport, cytoplasm-cell envelope, no gene assigned.
- H+ [cytoplasm] -> H+ [cell envelope]. H+ transport, cytoplasm-cell envelope, no gene assigned.
- H2O [cytoplasm] -> H2O [cell envelope]. H2O transport, cytoplasm-cell envelope, encoded by AQY1.
- phosphate [cytoplasm] -> phosphate [cell envelope]. phosphate transport, cytoplasm-cell envelope, encoded by PHO87 or PHO90 or PHO84.
- H2O [cytoplasm] -> H2O [vacuolar membrane]. H2O transport, cytoplasm-vacuolar membrane, no gene assigned.
- phosphate [cytoplasm] -> phosphate [vacuolar membrane]. phosphate transport, cytoplasm-vacuolar membrane, encoded by PHO91.
- H+ [cytoplasm] -> H+ [vacuolar membrane]. H+ transport, cytoplasm-vacuolar membrane, no gene assigned.
- ATP [cytoplasm] -> ATP [vacuolar membrane]. ATP transport, cytoplasm-vacuolar membrane, no gene assigned.
- ADP [cytoplasm] -> ADP [vacuolar membrane]. ADP transport, cytoplasm-vacuolar membrane, no gene assigned.
- CO2 [cytoplasm] -> CO2 [vacuolar membrane]. carbon dioxide transport, cytoplasm-vacuolar membrane, no gene assigned.
- H2O [cytoplasm] -> H2O [Golgi membrane]. H2O transport, cytoplasm-Golgi membrane, no gene assigned.
- phosphate [cytoplasm] -> phosphate [Golgi membrane]. phosphate transport, cytoplasm-Golgi membrane, no gene assigned.
- H+ [cytoplasm] -> H+ [Golgi membrane]. H+ transport, cytoplasm-Golgi membrane, no gene assigned.
- CO2 [cytoplasm] -> CO2 [Golgi membrane]. carbon dioxide transport, cytoplasm-Golgi membrane, no gene assigned.
- ATP [cytoplasm] -> ATP [Golgi membrane]. ATP transport, cytoplasm-Golgi membrane, no gene assigned.
- ADP [cytoplasm] -> ADP [Golgi membrane]. ADP transport, cytoplasm-Golgi membrane, no gene assigned.
- H2O [cytoplasm] -> H2O [mitochondrial membrane]. H2O transport, cytoplasm-mitochondrial membrane, no gene assigned.
- CO2 [cytoplasm] -> CO2 [mitochondrial membrane]. carbon dioxide transport, cytoplasm-mitochondrial membrane, no gene assigned.
- CoA [mitochondrial membrane] -> CoA [cytoplasm]. coenzyme A transport, mitochondrial membrane-cytoplasm, encoded by LEU5.
- phosphate [endoplasmic reticulum] -> phosphate [endoplasmic reticulum membrane]. phosphate transport, ER-ER membrane, no gene assigned.
- H+ [mitochondrion] -> H+ [mitochondrial membrane]. H+ transport, mitochondrion-mitochondrial membrane, no gene assigned.
- CMP [mitochondrion] -> CMP [mitochondrial membrane]. CMP transport, mitochondrion-mitochondrial membrane, encoded by RIM2.
- phosphate [mitochondrion] -> phosphate [mitochondrial membrane]. phosphate transport, mitochondrion-mitochondrial membrane, encoded by MIR1.
- diphosphate [mitochondrion] -> diphosphate [mitochondrial membrane]. diphosphate transport, mitochondrion-mitochondrial membrane, no gene assigned.
- ATP + H2O -> ADP + H+ + phosphate in the cytoplasm. non-growth associated maintenance reaction, no gene assigned.
- phytosphingosine [endoplasmic reticulum] -> 0.317513 long-chain base backbone [endoplasmic reticulum] + 0.284483 C18:0 chain [cytoplasm]. phytosphingosine [endoplasmic reticulum] SLIME rxn, no gene assigned.
- long-chain base backbone [endoplasmic reticulum] -> long-chain base backbone [cytoplasm]. long-chain base transport, no gene assigned.
- 0.00472372 C16:0 chain + 0.0138631 C16:1 chain + 0.00132398 C18:0 chain + 0.00508639 C18:1 chain -> lipid chain in the cytoplasm. lipid chain pseudoreaction, no gene assigned.
- lipid backbone + lipid chain -> lipid in the cytoplasm. lipid pseudoreaction - merge, no gene assigned.
- phytosphingosine 1-phosphate [endoplasmic reticulum] -> 0.397493 long-chain base phosphate backbone [endoplasmic reticulum] + 0.284483 C18:0 chain [cytoplasm]. phytosphingosine 1-phosphate [endoplasmic reticulum] SLIME rxn, no gene assigned.
- long-chain base phosphate backbone [endoplasmic reticulum] -> long-chain base phosphate backbone [cytoplasm]. long-chain base phosphate transport, no gene assigned.
- sphinganine [endoplasmic reticulum] -> 0.302521 long-chain base backbone [endoplasmic reticulum] + 0.284483 C18:0 chain [cytoplasm]. sphinganine [endoplasmic reticulum] SLIME rxn, no gene assigned.
- sphinganine 1-phosphate [endoplasmic reticulum] -> 0.380485 long-chain base phosphate backbone [endoplasmic reticulum] + 0.284483 C18:0 chain [cytoplasm]. sphinganine 1-phosphate [endoplasmic reticulum] SLIME rxn, no gene assigned.
- phosphatidylglycerol (1-16:0, 2-16:1) [mitochondrial membrane] -> 0.720965 phosphatidylglycerol backbone [mitochondrial membrane] + 0.256429 C16:0 chain [cytoplasm] + 0.254413 C16:1 chain [cytoplasm]. phosphatidylglycerol (1-16:0, 2-16:1) [mitochondrial membrane] SLIME rxn, no gene assigned.
- phosphatidylglycerol backbone [mitochondrial membrane] -> phosphatidylglycerol backbone [cytoplasm]. phosphatidylglycerol transport, no gene assigned.
- phosphatidylglycerol (1-16:1, 2-16:1) [mitochondrial membrane] -> 0.71895 phosphatidylglycerol backbone [mitochondrial membrane] + 0.508826 C16:1 chain [cytoplasm]. phosphatidylglycerol (1-16:1, 2-16:1) [mitochondrial membrane] SLIME rxn, no gene assigned.
- phosphatidylglycerol (1-18:0, 2-16:1) [mitochondrial membrane] -> 0.749019 phosphatidylglycerol backbone [mitochondrial membrane] + 0.254413 C16:1 chain [cytoplasm] + 0.284483 C18:0 chain [cytoplasm]. phosphatidylglycerol (1-18:0, 2-16:1) [mitochondrial membrane] SLIME rxn, no gene assigned.
- phosphatidylglycerol (1-18:1, 2-16:1) [mitochondrial membrane] -> 0.747003 phosphatidylglycerol backbone [mitochondrial membrane] + 0.254413 C16:1 chain [cytoplasm] + 0.282467 C18:1 chain [cytoplasm]. phosphatidylglycerol (1-18:1, 2-16:1) [mitochondrial membrane] SLIME rxn, no gene assigned.
- phosphatidylglycerol (1-16:0, 2-18:1) [mitochondrial membrane] -> 0.749019 phosphatidylglycerol backbone [mitochondrial membrane] + 0.256429 C16:0 chain [cytoplasm] + 0.282467 C18:1 chain [cytoplasm]. phosphatidylglycerol (1-16:0, 2-18:1) [mitochondrial membrane] SLIME rxn, no gene assigned.
- phosphatidylglycerol (1-16:1, 2-18:1) [mitochondrial membrane] -> 0.747003 phosphatidylglycerol backbone [mitochondrial membrane] + 0.254413 C16:1 chain [cytoplasm] + 0.282467 C18:1 chain [cytoplasm]. phosphatidylglycerol (1-16:1, 2-18:1) [mitochondrial membrane] SLIME rxn, no gene assigned.
- cardiolipin (1-16:0, 2-16:1, 3-16:0, 4-16:1) [mitochondrial membrane] -> 1.35185 cardiolipin backbone [mitochondrial membrane] + 0.512858 C16:0 chain [cytoplasm] + 0.508826 C16:1 chain [cytoplasm]. cardiolipin (1-16:0, 2-16:1, 3-16:0, 4-16:1) [mitochondrial membrane] SLIME rxn, no gene assigned.
- cardiolipin backbone [mitochondrial membrane] -> cardiolipin backbone [cytoplasm]. cardiolipin transport, no gene assigned.
- cardiolipin (1-16:0, 2-16:1, 3-16:1, 4-16:1) [mitochondrial membrane] -> 1.34782 cardiolipin backbone [mitochondrial membrane] + 0.256429 C16:0 chain [cytoplasm] + 0.763239 C16:1 chain [cytoplasm]. cardiolipin (1-16:0, 2-16:1, 3-16:1, 4-16:1) [mitochondrial membrane] SLIME rxn, no gene assigned.
- cardiolipin (1-16:0, 2-16:1, 3-18:0, 4-16:1) [mitochondrial membrane] -> 1.37991 cardiolipin backbone [mitochondrial membrane] + 0.256429 C16:0 chain [cytoplasm] + 0.508826 C16:1 chain [cytoplasm] + 0.284483 C18:0 chain [cytoplasm]. cardiolipin (1-16:0, 2-16:1, 3-18:0, 4-16:1) [mitochondrial membrane] SLIME rxn, no gene assigned.
- cardiolipin (1-16:0, 2-16:1, 3-18:1, 4-16:1) [mitochondrial membrane] -> 1.37587 cardiolipin backbone [mitochondrial membrane] + 0.256429 C16:0 chain [cytoplasm] + 0.508826 C16:1 chain [cytoplasm] + 0.282467 C18:1 chain [cytoplasm]. cardiolipin (1-16:0, 2-16:1, 3-18:1, 4-16:1) [mitochondrial membrane] SLIME rxn, no gene assigned.
- cardiolipin (1-16:0, 2-16:1, 3-16:0, 4-18:1) [mitochondrial membrane] -> 1.37991 cardiolipin backbone [mitochondrial membrane] + 0.512858 C16:0 chain [cytoplasm] + 0.254413 C16:1 chain [cytoplasm] + 0.282467 C18:1 chain [cytoplasm]. cardiolipin (1-16:0, 2-16:1, 3-16:0, 4-18:1) [mitochondrial membrane] SLIME rxn, no gene assigned.
- cardiolipin (1-16:0, 2-16:1, 3-16:1, 4-18:1) [mitochondrial membrane] -> 1.37587 cardiolipin backbone [mitochondrial membrane] + 0.256429 C16:0 chain [cytoplasm] + 0.508826 C16:1 chain [cytoplasm] + 0.282467 C18:1 chain [cytoplasm]. cardiolipin (1-16:0, 2-16:1, 3-16:1, 4-18:1) [mitochondrial membrane] SLIME rxn, no gene assigned.
- cardiolipin (1-16:1, 2-16:1, 3-16:0, 4-16:1) [mitochondrial membrane] -> 1.34984 cardiolipin backbone [mitochondrial membrane] + 0.256429 C16:0 chain [cytoplasm] + 0.763239 C16:1 chain [cytoplasm]. cardiolipin (1-16:1, 2-16:1, 3-16:0, 4-16:1) [mitochondrial membrane] SLIME rxn, no gene assigned.
- cardiolipin (1-16:1, 2-16:1, 3-16:1, 4-16:1) [mitochondrial membrane] -> 1.3458 cardiolipin backbone [mitochondrial membrane] + 1.01765 C16:1 chain [cytoplasm]. cardiolipin (1-16:1, 2-16:1, 3-16:1, 4-16:1) [mitochondrial membrane] SLIME rxn, no gene assigned.
- cardiolipin (1-16:1, 2-16:1, 3-18:0, 4-16:1) [mitochondrial membrane] -> 1.37789 cardiolipin backbone [mitochondrial membrane] + 0.763239 C16:1 chain [cytoplasm] + 0.284483 C18:0 chain [cytoplasm]. cardiolipin (1-16:1, 2-16:1, 3-18:0, 4-16:1) [mitochondrial membrane] SLIME rxn, no gene assigned.
- cardiolipin (1-16:1, 2-16:1, 3-18:1, 4-16:1) [mitochondrial membrane] -> 1.37386 cardiolipin backbone [mitochondrial membrane] + 0.763239 C16:1 chain [cytoplasm] + 0.282467 C18:1 chain [cytoplasm]. cardiolipin (1-16:1, 2-16:1, 3-18:1, 4-16:1) [mitochondrial membrane] SLIME rxn, no gene assigned.
- cardiolipin (1-16:1, 2-16:1, 3-16:0, 4-18:1) [mitochondrial membrane] -> 1.37789 cardiolipin backbone [mitochondrial membrane] + 0.256429 C16:0 chain [cytoplasm] + 0.508826 C16:1 chain [cytoplasm] + 0.282467 C18:1 chain [cytoplasm]. cardiolipin (1-16:1, 2-16:1, 3-16:0, 4-18:1) [mitochondrial membrane] SLIME rxn, no gene assigned.
- cardiolipin (1-16:1, 2-16:1, 3-16:1, 4-18:1) [mitochondrial membrane] -> 1.37386 cardiolipin backbone [mitochondrial membrane] + 0.763239 C16:1 chain [cytoplasm] + 0.282467 C18:1 chain [cytoplasm]. cardiolipin (1-16:1, 2-16:1, 3-16:1, 4-18:1) [mitochondrial membrane] SLIME rxn, no gene assigned.
- cardiolipin (1-18:0, 2-16:1, 3-16:0, 4-16:1) [mitochondrial membrane] -> 1.37991 cardiolipin backbone [mitochondrial membrane] + 0.256429 C16:0 chain [cytoplasm] + 0.508826 C16:1 chain [cytoplasm] + 0.284483 C18:0 chain [cytoplasm]. cardiolipin (1-18:0, 2-16:1, 3-16:0, 4-16:1) [mitochondrial membrane] SLIME rxn, no gene assigned.
- cardiolipin (1-18:0, 2-16:1, 3-16:1, 4-16:1) [mitochondrial membrane] -> 1.37587 cardiolipin backbone [mitochondrial membrane] + 0.763239 C16:1 chain [cytoplasm] + 0.284483 C18:0 chain [cytoplasm]. cardiolipin (1-18:0, 2-16:1, 3-16:1, 4-16:1) [mitochondrial membrane] SLIME rxn, no gene assigned.
- cardiolipin (1-18:0, 2-16:1, 3-18:0, 4-16:1) [mitochondrial membrane] -> 1.40796 cardiolipin backbone [mitochondrial membrane] + 0.508826 C16:1 chain [cytoplasm] + 0.568965 C18:0 chain [cytoplasm]. cardiolipin (1-18:0, 2-16:1, 3-18:0, 4-16:1) [mitochondrial membrane] SLIME rxn, no gene assigned.
- cardiolipin (1-18:0, 2-16:1, 3-18:1, 4-16:1) [mitochondrial membrane] -> 1.40393 cardiolipin backbone [mitochondrial membrane] + 0.508826 C16:1 chain [cytoplasm] + 0.284483 C18:0 chain [cytoplasm] + 0.282467 C18:1 chain [cytoplasm]. cardiolipin (1-18:0, 2-16:1, 3-18:1, 4-16:1) [mitochondrial membrane] SLIME rxn, no gene assigned.
- cardiolipin (1-18:0, 2-16:1, 3-16:0, 4-18:1) [mitochondrial membrane] -> 1.40796 cardiolipin backbone [mitochondrial membrane] + 0.256429 C16:0 chain [cytoplasm] + 0.254413 C16:1 chain [cytoplasm] + 0.284483 C18:0 chain [cytoplasm] + 0.282467 C18:1 chain [cytoplasm]. cardiolipin (1-18:0, 2-16:1, 3-16:0, 4-18:1) [mitochondrial membrane] SLIME rxn, no gene assigned.
- cardiolipin (1-18:0, 2-16:1, 3-16:1, 4-18:1) [mitochondrial membrane] -> 1.40393 cardiolipin backbone [mitochondrial membrane] + 0.508826 C16:1 chain [cytoplasm] + 0.284483 C18:0 chain [cytoplasm] + 0.282467 C18:1 chain [cytoplasm]. cardiolipin (1-18:0, 2-16:1, 3-16:1, 4-18:1) [mitochondrial membrane] SLIME rxn, no gene assigned.
- cardiolipin (1-18:1, 2-16:1, 3-16:0, 4-16:1) [mitochondrial membrane] -> 1.37789 cardiolipin backbone [mitochondrial membrane] + 0.256429 C16:0 chain [cytoplasm] + 0.508826 C16:1 chain [cytoplasm] + 0.282467 C18:1 chain [cytoplasm]. cardiolipin (1-18:1, 2-16:1, 3-16:0, 4-16:1) [mitochondrial membrane] SLIME rxn, no gene assigned.
- cardiolipin (1-18:1, 2-16:1, 3-16:1, 4-16:1) [mitochondrial membrane] -> 1.37386 cardiolipin backbone [mitochondrial membrane] + 0.763239 C16:1 chain [cytoplasm] + 0.282467 C18:1 chain [cytoplasm]. cardiolipin (1-18:1, 2-16:1, 3-16:1, 4-16:1) [mitochondrial membrane] SLIME rxn, no gene assigned.
- cardiolipin (1-18:1, 2-16:1, 3-18:0, 4-16:1) [mitochondrial membrane] -> 1.40594 cardiolipin backbone [mitochondrial membrane] + 0.508826 C16:1 chain [cytoplasm] + 0.284483 C18:0 chain [cytoplasm] + 0.282467 C18:1 chain [cytoplasm]. cardiolipin (1-18:1, 2-16:1, 3-18:0, 4-16:1) [mitochondrial membrane] SLIME rxn, no gene assigned.
- cardiolipin (1-18:1, 2-16:1, 3-18:1, 4-16:1) [mitochondrial membrane] -> 1.40191 cardiolipin backbone [mitochondrial membrane] + 0.508826 C16:1 chain [cytoplasm] + 0.564934 C18:1 chain [cytoplasm]. cardiolipin (1-18:1, 2-16:1, 3-18:1, 4-16:1) [mitochondrial membrane] SLIME rxn, no gene assigned.
- cardiolipin (1-18:1, 2-16:1, 3-16:0, 4-18:1) [mitochondrial membrane] -> 1.40594 cardiolipin backbone [mitochondrial membrane] + 0.256429 C16:0 chain [cytoplasm] + 0.254413 C16:1 chain [cytoplasm] + 0.564934 C18:1 chain [cytoplasm]. cardiolipin (1-18:1, 2-16:1, 3-16:0, 4-18:1) [mitochondrial membrane] SLIME rxn, no gene assigned.
- cardiolipin (1-18:1, 2-16:1, 3-16:1, 4-18:1) [mitochondrial membrane] -> 1.40191 cardiolipin backbone [mitochondrial membrane] + 0.508826 C16:1 chain [cytoplasm] + 0.564934 C18:1 chain [cytoplasm]. cardiolipin (1-18:1, 2-16:1, 3-16:1, 4-18:1) [mitochondrial membrane] SLIME rxn, no gene assigned.
- cardiolipin (1-16:0, 2-18:1, 3-16:0, 4-16:1) [mitochondrial membrane] -> 1.37991 cardiolipin backbone [mitochondrial membrane] + 0.512858 C16:0 chain [cytoplasm] + 0.254413 C16:1 chain [cytoplasm] + 0.282467 C18:1 chain [cytoplasm]. cardiolipin (1-16:0, 2-18:1, 3-16:0, 4-16:1) [mitochondrial membrane] SLIME rxn, no gene assigned.
- cardiolipin (1-16:0, 2-18:1, 3-16:1, 4-16:1) [mitochondrial membrane] -> 1.37587 cardiolipin backbone [mitochondrial membrane] + 0.256429 C16:0 chain [cytoplasm] + 0.508826 C16:1 chain [cytoplasm] + 0.282467 C18:1 chain [cytoplasm]. cardiolipin (1-16:0, 2-18:1, 3-16:1, 4-16:1) [mitochondrial membrane] SLIME rxn, no gene assigned.
- cardiolipin (1-16:0, 2-18:1, 3-18:0, 4-16:1) [mitochondrial membrane] -> 1.40796 cardiolipin backbone [mitochondrial membrane] + 0.256429 C16:0 chain [cytoplasm] + 0.254413 C16:1 chain [cytoplasm] + 0.284483 C18:0 chain [cytoplasm] + 0.282467 C18:1 chain [cytoplasm]. cardiolipin (1-16:0, 2-18:1, 3-18:0, 4-16:1) [mitochondrial membrane] SLIME rxn, no gene assigned.
- cardiolipin (1-16:0, 2-18:1, 3-18:1, 4-16:1) [mitochondrial membrane] -> 1.40393 cardiolipin backbone [mitochondrial membrane] + 0.256429 C16:0 chain [cytoplasm] + 0.254413 C16:1 chain [cytoplasm] + 0.564934 C18:1 chain [cytoplasm]. cardiolipin (1-16:0, 2-18:1, 3-18:1, 4-16:1) [mitochondrial membrane] SLIME rxn, no gene assigned.
- cardiolipin (1-16:0, 2-18:1, 3-16:0, 4-18:1) [mitochondrial membrane] -> 1.40796 cardiolipin backbone [mitochondrial membrane] + 0.512858 C16:0 chain [cytoplasm] + 0.564934 C18:1 chain [cytoplasm]. cardiolipin (1-16:0, 2-18:1, 3-16:0, 4-18:1) [mitochondrial membrane] SLIME rxn, no gene assigned.
- cardiolipin (1-16:0, 2-18:1, 3-16:1, 4-18:1) [mitochondrial membrane] -> 1.40393 cardiolipin backbone [mitochondrial membrane] + 0.256429 C16:0 chain [cytoplasm] + 0.254413 C16:1 chain [cytoplasm] + 0.564934 C18:1 chain [cytoplasm]. cardiolipin (1-16:0, 2-18:1, 3-16:1, 4-18:1) [mitochondrial membrane] SLIME rxn, no gene assigned.
- cardiolipin (1-16:1, 2-18:1, 3-16:0, 4-16:1) [mitochondrial membrane] -> 1.37789 cardiolipin backbone [mitochondrial membrane] + 0.256429 C16:0 chain [cytoplasm] + 0.508826 C16:1 chain [cytoplasm] + 0.282467 C18:1 chain [cytoplasm]. cardiolipin (1-16:1, 2-18:1, 3-16:0, 4-16:1) [mitochondrial membrane] SLIME rxn, no gene assigned.
- cardiolipin (1-16:1, 2-18:1, 3-16:1, 4-16:1) [mitochondrial membrane] -> 1.37386 cardiolipin backbone [mitochondrial membrane] + 0.763239 C16:1 chain [cytoplasm] + 0.282467 C18:1 chain [cytoplasm]. cardiolipin (1-16:1, 2-18:1, 3-16:1, 4-16:1) [mitochondrial membrane] SLIME rxn, no gene assigned.
- cardiolipin (1-16:1, 2-18:1, 3-18:0, 4-16:1) [mitochondrial membrane] -> 1.40594 cardiolipin backbone [mitochondrial membrane] + 0.508826 C16:1 chain [cytoplasm] + 0.284483 C18:0 chain [cytoplasm] + 0.282467 C18:1 chain [cytoplasm]. cardiolipin (1-16:1, 2-18:1, 3-18:0, 4-16:1) [mitochondrial membrane] SLIME rxn, no gene assigned.
- cardiolipin (1-16:1, 2-18:1, 3-18:1, 4-16:1) [mitochondrial membrane] -> 1.40191 cardiolipin backbone [mitochondrial membrane] + 0.508826 C16:1 chain [cytoplasm] + 0.564934 C18:1 chain [cytoplasm]. cardiolipin (1-16:1, 2-18:1, 3-18:1, 4-16:1) [mitochondrial membrane] SLIME rxn, no gene assigned.
- cardiolipin (1-16:1, 2-18:1, 3-16:0, 4-18:1) [mitochondrial membrane] -> 1.40594 cardiolipin backbone [mitochondrial membrane] + 0.256429 C16:0 chain [cytoplasm] + 0.254413 C16:1 chain [cytoplasm] + 0.564934 C18:1 chain [cytoplasm]. cardiolipin (1-16:1, 2-18:1, 3-16:0, 4-18:1) [mitochondrial membrane] SLIME rxn, no gene assigned.
- cardiolipin (1-16:1, 2-18:1, 3-16:1, 4-18:1) [mitochondrial membrane] -> 1.40191 cardiolipin backbone [mitochondrial membrane] + 0.508826 C16:1 chain [cytoplasm] + 0.564934 C18:1 chain [cytoplasm]. cardiolipin (1-16:1, 2-18:1, 3-16:1, 4-18:1) [mitochondrial membrane] SLIME rxn, no gene assigned.
- cardiolipin (1-18:1, 2-18:1, 3-16:0, 4-16:1) [mitochondrial membrane] -> 1.40594 cardiolipin backbone [mitochondrial membrane] + 0.256429 C16:0 chain [cytoplasm] + 0.254413 C16:1 chain [cytoplasm] + 0.564934 C18:1 chain [cytoplasm]. cardiolipin (1-18:1, 2-18:1, 3-16:0, 4-16:1) [mitochondrial membrane] SLIME rxn, no gene assigned.
- cardiolipin (1-18:1, 2-18:1, 3-16:1, 4-16:1) [mitochondrial membrane] -> 1.40191 cardiolipin backbone [mitochondrial membrane] + 0.508826 C16:1 chain [cytoplasm] + 0.564934 C18:1 chain [cytoplasm]. cardiolipin (1-18:1, 2-18:1, 3-16:1, 4-16:1) [mitochondrial membrane] SLIME rxn, no gene assigned.
- cardiolipin (1-18:1, 2-18:1, 3-18:0, 4-16:1) [mitochondrial membrane] -> 1.434 cardiolipin backbone [mitochondrial membrane] + 0.254413 C16:1 chain [cytoplasm] + 0.284483 C18:0 chain [cytoplasm] + 0.564934 C18:1 chain [cytoplasm]. cardiolipin (1-18:1, 2-18:1, 3-18:0, 4-16:1) [mitochondrial membrane] SLIME rxn, no gene assigned.
- cardiolipin (1-18:1, 2-18:1, 3-18:1, 4-16:1) [mitochondrial membrane] -> 1.42997 cardiolipin backbone [mitochondrial membrane] + 0.254413 C16:1 chain [cytoplasm] + 0.8474 C18:1 chain [cytoplasm]. cardiolipin (1-18:1, 2-18:1, 3-18:1, 4-16:1) [mitochondrial membrane] SLIME rxn, no gene assigned.
- cardiolipin (1-18:1, 2-18:1, 3-16:0, 4-18:1) [mitochondrial membrane] -> 1.434 cardiolipin backbone [mitochondrial membrane] + 0.256429 C16:0 chain [cytoplasm] + 0.8474 C18:1 chain [cytoplasm]. cardiolipin (1-18:1, 2-18:1, 3-16:0, 4-18:1) [mitochondrial membrane] SLIME rxn, no gene assigned.
- cardiolipin (1-18:1, 2-18:1, 3-16:1, 4-18:1) [mitochondrial membrane] -> 1.42997 cardiolipin backbone [mitochondrial membrane] + 0.254413 C16:1 chain [cytoplasm] + 0.8474 C18:1 chain [cytoplasm]. cardiolipin (1-18:1, 2-18:1, 3-16:1, 4-18:1) [mitochondrial membrane] SLIME rxn, no gene assigned.
- cardiolipin (1-16:0, 2-16:1, 3-18:1, 4-18:1) [mitochondrial membrane] -> 1.40393 cardiolipin backbone [mitochondrial membrane] + 0.256429 C16:0 chain [cytoplasm] + 0.254413 C16:1 chain [cytoplasm] + 0.564934 C18:1 chain [cytoplasm]. cardiolipin (1-16:0, 2-16:1, 3-18:1, 4-18:1) [mitochondrial membrane] SLIME rxn, no gene assigned.
- cardiolipin (1-16:1, 2-16:1, 3-18:1, 4-18:1) [mitochondrial membrane] -> 1.40191 cardiolipin backbone [mitochondrial membrane] + 0.508826 C16:1 chain [cytoplasm] + 0.564934 C18:1 chain [cytoplasm]. cardiolipin (1-16:1, 2-16:1, 3-18:1, 4-18:1) [mitochondrial membrane] SLIME rxn, no gene assigned.
- cardiolipin (1-18:0, 2-16:1, 3-18:1, 4-18:1) [mitochondrial membrane] -> 1.43198 cardiolipin backbone [mitochondrial membrane] + 0.254413 C16:1 chain [cytoplasm] + 0.284483 C18:0 chain [cytoplasm] + 0.564934 C18:1 chain [cytoplasm]. cardiolipin (1-18:0, 2-16:1, 3-18:1, 4-18:1) [mitochondrial membrane] SLIME rxn, no gene assigned.
- cardiolipin (1-18:1, 2-16:1, 3-18:1, 4-18:1) [mitochondrial membrane] -> 1.42997 cardiolipin backbone [mitochondrial membrane] + 0.254413 C16:1 chain [cytoplasm] + 0.8474 C18:1 chain [cytoplasm]. cardiolipin (1-18:1, 2-16:1, 3-18:1, 4-18:1) [mitochondrial membrane] SLIME rxn, no gene assigned.
- cardiolipin (1-16:0, 2-18:1, 3-18:1, 4-18:1) [mitochondrial membrane] -> 1.43198 cardiolipin backbone [mitochondrial membrane] + 0.256429 C16:0 chain [cytoplasm] + 0.8474 C18:1 chain [cytoplasm]. cardiolipin (1-16:0, 2-18:1, 3-18:1, 4-18:1) [mitochondrial membrane] SLIME rxn, no gene assigned.
- cardiolipin (1-16:1, 2-18:1, 3-18:1, 4-18:1) [mitochondrial membrane] -> 1.42997 cardiolipin backbone [mitochondrial membrane] + 0.254413 C16:1 chain [cytoplasm] + 0.8474 C18:1 chain [cytoplasm]. cardiolipin (1-16:1, 2-18:1, 3-18:1, 4-18:1) [mitochondrial membrane] SLIME rxn, no gene assigned.
- ATP + 2 H2O + 5-oxo-L-proline -> ADP + H+ + L-glutamate + phosphate in the cytoplasm. 5-oxo-L-proline amidohydrolase (ATP-hydrolysing) (EC 3.5.2.9), encoded by OXP1.
- ATP + alpha-D-Galactose -> ADP + alpha-D-galactose 1-phosphate + H+ in the cytoplasm. ATP:alpha-D-galactose 1-phosphotransferase, encoded by GAL3.
- ATP [cytoplasm] + H2O [cytoplasm] + sodium [cytoplasm] -> ADP [cytoplasm] + H+ [cytoplasm] + phosphate [cytoplasm] + sodium [extracellular]. Sodium transport ATPase 5 (EC 3.6.3.7), encoded by ENA5 or ENA2 or ENA1.
- NADH + 2 oxygen + 2 nitric oxide -> H+ + NAD + 2 nitrate in the cytoplasm. nitric oxide, NADPH2:oxygen oxidoreductase (EC 1.14.12.17), encoded by YHB1.
- NADPH + 2 oxygen + 2 nitric oxide -> H+ + NADP(+) + 2 nitrate in the cytoplasm. Flavohemoprotein (EC 1.14.12.17) (Flavohemoglobin) (Hemoglobin-like protein) (Nitric oxide dioxygenase) (NO oxygenase) (NOD), encoded by YHB1.